L-isoleucine biosynthesis in Weissella bombi

Class: Amino-acid biosynthesis. Proteins placed by automatic annotation (unreviewed entries).

Sub-pathway: L-isoleucine from 2-oxobutanoate
Step 4 of 4: branched-chain-amino-acid transaminase (EC 2.6.1.42). Genes: GA0061074_11716 (A0A1C4BXF4)
  L-isoleucine + 2-oxoglutarate = (S)-3-methyl-2-oxopentanoate + L-glutamate [RHEA:24801]
  L-valine + 2-oxoglutarate = 3-methyl-2-oxobutanoate + L-glutamate [RHEA:24813]
  L-leucine + 2-oxoglutarate = 4-methyl-2-oxopentanoate + L-glutamate [RHEA:18321]
